One subsystem of EMBL GEMs Nitrosomonas halophila Nm1, a genome-scale metabolic model of Nitrosomonas halophila Nm1: 22 reactions and 26 genes.
The model file names no subsystems; reactions are grouped by the subsystem or pathway that their identifiers have in BiGG, VMH, KEGG or MetaCyc, so a group may be only a fragment of its pathway.

1. Adenylosuccinate synthase, EC 6.3.4.4
   L-Aspartate + GTP + IMP -> N6-(1,2-Dicarboxyethyl)-AMP + GDP + 2 H+ + Phosphate  (cytosol)
   Genes: WP_090411756.1 or WP_090412617.1

2. Adenylsuccinate lyase, EC 4.3.2.2
   N6-(1,2-Dicarboxyethyl)-AMP <-> AMP + Fumarate  (cytosol)
   Genes: WP_090414126.1

3. Adenylosuccinate lyase, EC 4.3.2.2
   (S)-2-[5-Amino-1-(5-phospho-D-ribosyl)imidazole-4-carboxamido]succinate <-> 5-Amino-1-(5-Phospho-D-ribosyl)imidazole-4-carboxamide + Fumarate  (cytosol)
   Genes: WP_090414126.1

4. Phosphoribosylaminoimidazolecarboxamide formyltransferase, EC 2.1.2.3
   10-Formyltetrahydrofolate + 5-Amino-1-(5-Phospho-D-ribosyl)imidazole-4-carboxamide <-> 5-Formamido-1-(5-phospho-D-ribosyl)imidazole-4-carboxamide + 5,6,7,8-Tetrahydrofolate  (cytosol)
   Genes: WP_090411611.1

5. IMP cyclohydrolase, EC 3.5.4.10
   H2O + IMP <-> 5-Formamido-1-(5-phospho-D-ribosyl)imidazole-4-carboxamide  (cytosol)
   Genes: WP_090411611.1

6. Phosphoribosylglycinamide formyltransferase, EC 2.1.2.2
   10-Formyltetrahydrofolate + N1-(5-Phospho-D-ribosyl)glycinamide <-> N2-Formyl-N1-(5-phospho-D-ribosyl)glycinamide + H+ + 5,6,7,8-Tetrahydrofolate  (cytosol)
   Genes: WP_090412051.1

7. Phosphoribosylformylglycinamidine synthase, EC 6.3.5.3
   ATP + N2-Formyl-N1-(5-phospho-D-ribosyl)glycinamide + L-Glutamine + H2O -> ADP + 2-(Formamido)-N1-(5-phospho-D-ribosyl)acetamidine + L-Glutamate + H+ + Phosphate  (cytosol)
   Genes: WP_090413268.1

8. Phosphoribosylaminoimidazole synthase, EC 6.3.3.1
   ATP + 2-(Formamido)-N1-(5-phospho-D-ribosyl)acetamidine -> ADP + 5-amino-1-(5-phospho-D-ribosyl)imidazole + 2 H+ + Phosphate  (cytosol)
   Genes: WP_090412054.1

9. Aspartate carbamoyltransferase, EC 2.1.3.2
   L-Aspartate + Carbamoyl phosphate -> N-Carbamoyl-L-aspartate + H+ + Phosphate  (cytosol)
   Genes: WP_090411527.1 or WP_090414911.1

10. Dihydroorotase, EC 3.5.2.3
   (S)-Dihydroorotate + H2O <-> N-Carbamoyl-L-aspartate + H+  (cytosol)
   Genes: WP_090414281.1 or WP_090414910.1 or WP_090415762.1

11. CTP synthase (glutamine), EC 6.3.4.2
   ATP + L-Glutamine + H2O + UTP -> ADP + CTP + L-Glutamate + 2 H+ + Phosphate  (cytosol)
   Genes: WP_090414973.1

12. Dihydoorotic acid dehydrogenase (quinone8)
   (S)-Dihydroorotate + Ubiquinone-8 -> Orotate + Ubiquinol-8  (cytosol)
   Genes: WP_090410954.1

13. Orotate phosphoribosyltransferase, EC 2.4.2.10
   Orotidine 5'-phosphate + Diphosphate <-> Orotate + 5-Phospho-alpha-D-ribose 1-diphosphate  (cytosol)
   Genes: WP_090412779.1

14. Glutamine phosphoribosyldiphosphate amidotransferase, EC 2.4.2.14
   L-Glutamine + H2O + 5-Phospho-alpha-D-ribose 1-diphosphate -> L-Glutamate + Diphosphate + 5-Phospho-beta-D-ribosylamine  (cytosol)
   Genes: WP_090412326.1

15. Phosphoribosylglycinamide synthase, EC 6.3.4.13
   ATP + Glycine + 5-Phospho-beta-D-ribosylamine <-> ADP + N1-(5-Phospho-D-ribosyl)glycinamide + H+ + Phosphate  (cytosol)
   Genes: WP_090411609.1

16. Dihydroorotic acid (menaquinone-8)
   (S)-Dihydroorotate + Menaquinone 8 -> Menaquinol 8 + Orotate  (cytosol)
   Genes: WP_090410954.1

17. Dihydoorotic acid dehydrogenase  irreversible, EC 1.3.99.11
   (S)-Dihydroorotate + O2 -> Hydrogen peroxide + Orotate  (cytosol)
   Genes: WP_090410954.1

18. IMP dehydrogenase, EC 1.1.1.205
   H2O + IMP + Nicotinamide adenine dinucleotide -> H+ + Nicotinamide adenine dinucleotide - reduced + Xanthosine 5'-phosphate  (cytosol)
   Genes: WP_090411372.1 or WP_090412307.1 or WP_090414047.1 or WP_090415092.1 or WP_090415106.1

19. GMP synthase, EC 6.3.5.2
   ATP + Ammonium + Xanthosine 5'-phosphate -> AMP + GMP + 2 H+ + Diphosphate  (cytosol)
   Genes: WP_090414603.1

20. GMP synthase, EC 6.3.5.2
   ATP + L-Glutamine + H2O + Xanthosine 5'-phosphate -> AMP + L-Glutamate + GMP + 2 H+ + Diphosphate  (cytosol)
   Genes: WP_090414045.1 or WP_090414603.1

21. Orotidine-5'-phosphate decarboxylase, EC 4.1.1.23
   H+ + Orotidine 5'-phosphate -> CO2 + UMP  (cytosol)
   Genes: WP_090413458.1

22. Phosphoribosylaminoimidazolesuccinocarboxamide synthase, EC 6.3.2.6
   5-amino-1-(5-phospho-D-ribosyl)imidazole-4-carboxylate + L-Aspartate + ATP -> (S)-2-[5-Amino-1-(5-phospho-D-ribosyl)imidazole-4-carboxamido]succinate + ADP + H+ + Phosphate  (cytosol)
   Genes: WP_090411633.1

Subsystem: Purine and Pyrimidine Biosynthesis